# Coenzyme metabolism > molybdenum cofactor biosynthesis > modification > molybdopterin sulfurase (ABA3)

Organism: Gossypium hirsutum
Source: MapMan bin assignment (PLAZA 5.0)

Genes assigned to this bin (2):
- Gohir.D01G027500
- Gohir.A01G039700

Identifier: 7.1.4.1
Parent bin: Coenzyme metabolism > molybdenum cofactor biosynthesis > modification
